# Vitamin B6 metabolism - Marinobacter alkaliphilus
KEGG pathway mall00750
Organism: Marinobacter alkaliphilus (Prokaryotes > Bacteria > other Gammaproteobacteria > Marinobacter)
Projected from a reference pathway through KEGG orthologs, so not all of it need apply to this organism.
Class: Metabolism > Metabolism of cofactors and vitamins

Pyridoxal phosphate biosynthesis, erythrose-4P => pyridoxal-P (module M00124, complete in this genome):
1. D-Erythrose 4-phosphate <=> 4-Phospho-D-erythronate. D-Erythrose 4-phosphate + NAD+ + H2O <=> 4-Phospho-D-erythronate + NADH + H+ (R01825, EC 1.2.1.72). Catalysed by D-erythrose 4-phosphate dehydrogenase: gap (PBN92_15260).
2. 4-Phospho-D-erythronate <=> 2-Oxo-3-hydroxy-4-phosphobutanoate. 4-Phospho-D-erythronate + NAD+ <=> 2-Oxo-3-hydroxy-4-phosphobutanoate + NADH + H+ (R04210, EC 1.1.1.290). Catalysed by erythronate-4-phosphate dehydrogenase: pdxB (PBN92_08565).
3. 2-Oxo-3-hydroxy-4-phosphobutanoate <=> O-Phospho-4-hydroxy-L-threonine. O-Phospho-4-hydroxy-L-threonine + 2-Oxoglutarate <=> 2-Oxo-3-hydroxy-4-phosphobutanoate + L-Glutamate (R05085, EC 2.6.1.52). Catalysed by phosphoserine aminotransferase: serC (PBN92_11520).
4. O-Phospho-4-hydroxy-L-threonine => 2-Amino-3-oxo-4-phosphonooxybutyrate. O-Phospho-4-hydroxy-L-threonine + NAD+ <=> 2-Amino-3-oxo-4-phosphonooxybutyrate + NADH + H+ (R05681, EC 1.1.1.262). Catalysed by 4-hydroxythreonine-4-phosphate dehydrogenase: pdxA (PBN92_17765).
5. 2-Amino-3-oxo-4-phosphonooxybutyrate => 3-Amino-2-oxopropyl phosphate. 2-Amino-3-oxo-4-phosphonooxybutyrate <=> 3-Amino-2-oxopropyl phosphate + CO2 (R07406, EC 1.1.1.262). Catalysed by 4-hydroxythreonine-4-phosphate dehydrogenase: pdxA.
6. 3-Amino-2-oxopropyl phosphate => Pyridoxine phosphate. 3-Amino-2-oxopropyl phosphate + 1-Deoxy-D-xylulose 5-phosphate <=> Pyridoxine phosphate + Orthophosphate + 2 H2O (R05838, EC 2.6.99.2). Catalysed by pyridoxine 5-phosphate synthase: pdxJ (PBN92_04950).
7. Pyridoxine phosphate => Pyridoxal phosphate. Pyridoxine phosphate + Oxygen <=> Hydrogen peroxide + Pyridoxal phosphate (R00278, EC 1.4.3.5). Catalysed by pyridoxamine 5'-phosphate oxidase: pdxH (PBN92_00730).

Further reactions:
O-Phospho-4-hydroxy-L-threonine => 4-Hydroxy-L-threonine. O-Phospho-4-hydroxy-L-threonine + H2O <=> 4-Hydroxy-L-threonine + Orthophosphate (R05086, EC 4.2.3.1). Catalysed by threonine synthase: thrC (PBN92_04840).
Pyridoxine <=> Pyridoxal. Pyridoxine + Oxygen <=> Pyridoxal + Hydrogen peroxide (R01711, EC 1.4.3.5). Catalysed by pyridoxamine 5'-phosphate oxidase: pdxH.
Pyridoxamine phosphate => Pyridoxal phosphate. Pyridoxamine phosphate + H2O + Oxygen <=> Pyridoxal phosphate + Ammonia + Hydrogen peroxide (R00277, EC 1.4.3.5). Catalysed by pyridoxamine 5'-phosphate oxidase: pdxH.
Pyridoxamine <=> Pyridoxal. Pyridoxamine + H2O + Oxygen <=> Pyridoxal + Ammonia + Hydrogen peroxide (R01710, EC 1.4.3.5). Catalysed by pyridoxamine 5'-phosphate oxidase: pdxH.

Modules complete in this genome:
Pyridoxal phosphate biosynthesis, erythrose-4P => pyridoxal-P (M00124)
